# Butanoate metabolism - Jeotgalibaca sp. PTS2502
KEGG pathway jep00650
Organism: Jeotgalibaca sp. PTS2502 (Prokaryotes > Bacteria > Bacilli > Jeotgalibaca)
Genes are placed on KEGG's reference pathway by orthology. The organism may not use every step.
Class: Metabolism > Carbohydrate metabolism

## Reactions
  Acetyl-CoA <=> Acetoacetyl-CoA. 2 Acetyl-CoA <=> CoA + Acetoacetyl-CoA (R00238, EC 2.3.1.9). Catalysed by acetyl-CoA C-acetyltransferase: BW721_00570.
  Acetoacetyl-CoA + Acetyl-CoA => (S)-3-Hydroxy-3-methylglutaryl-CoA. (S)-3-Hydroxy-3-methylglutaryl-CoA + CoA <=> Acetyl-CoA + H2O + Acetoacetyl-CoA (R01978, EC 2.3.3.10). Catalysed by hydroxymethylglutaryl-CoA synthase: BW721_00655.
  Succinate semialdehyde => Succinate. Succinate semialdehyde + NAD+ + H2O <=> Succinate + NADH + H+ (R00713, EC 1.2.1.16). Catalysed by succinate-semialdehyde dehydrogenase / glutarate-semialdehyde dehydrogenase: gabD (BW721_05290).
  Succinate semialdehyde => Succinate. Succinate semialdehyde + NADP+ + H2O <=> Succinate + NADPH + H+ (R00714, EC 1.2.1.16, 1.2.1.79). Catalysed by succinate-semialdehyde dehydrogenase / glutarate-semialdehyde dehydrogenase: gabD.
  Pyruvate => Acetyl-CoA. Acetyl-CoA + Formate <=> CoA + Pyruvate (R00212, EC 2.3.1.54). Catalysed by formate C-acetyltransferase: BW721_03420.
  Pyruvate => (S)-2-Acetolactate. (S)-2-Acetolactate + CO2 <=> 2 Pyruvate (R00226, EC 2.2.1.6). Catalysed by acetolactate synthase I/II/III large subunit: BW721_03355; acetolactate synthase I/III small subunit: BW721_03350.
  Butanal => Butanoyl-CoA. Butanal + CoA + NAD+ <=> Butanoyl-CoA + NADH + H+ (R01172, EC 1.2.1.10). Catalysed by acetaldehyde dehydrogenase / alcohol dehydrogenase: BW721_04105.
  Crotonoyl-CoA => Butanoyl-CoA. Butanoyl-CoA + NAD+ <=> Crotonoyl-CoA + NADH + H+ (R01171, EC 1.3.1.44). Catalysed by enoyl-[acyl-carrier protein] reductase / trans-2-enoyl-CoA reductase (NAD+): BW721_10025.
  (R)-3-Hydroxybutanoyl-CoA <=> Crotonoyl-CoA. (R)-3-Hydroxybutanoyl-CoA <=> Crotonoyl-CoA + H2O (R03027, EC 4.2.1.55). Catalysed by 3-hydroxybutyryl-CoA dehydratase: BW721_05360.
